Organism: Microbacterium saperdae. Proteins placed by automatic annotation (unreviewed entries).

Other members. Genes: FB560_2076 (A0A543BNL2)

Pathway: phospholipid metabolism (lipid metabolism) in Microbacterium saperdae.
